Suberin biosynthesis

Organism: Phoenix dactylifera
Source: Plant Reactome R-PDA-1119418; GO: suberin biosynthetic process (GO:0010345)

Inferred computationally, by protein orthology, from the curated rice pathway; names of forms and residue numbers follow that pathway's proteins.

Parent pathway: Secondary metabolism

Steps, following the curated links (steps without a link are placed after those that make their inputs):

Step 1: Phenylalanine ammonia-lyase
Inputs: L-Phe
Outputs: NH3 + trans-cinnamate
Compartment: cytosol
Enzyme or catalyst: Homologues of phenylalanine ammonia-lyase (LOC_OS04G43760.1), phenylalanine ammonia-lyase activity (EC 4.3.1.24)
Where:
  L-Phe = L-phenylalanine zwitterion
  trans-cinnamate = trans-cinnamic acid
  Homologues of phenylalanine ammonia-lyase (LOC_OS04G43760.1) = any of PDK_30s1062051g002, PDK_30s970341g003
Follows, from another pathway: aromatic amino acid transferase (in Phenylalanine biosynthesis I)
Leads to: step 2

Step 2: Trans-cinnamate 4-monooxygenase
Inputs: trans-cinnamate + O2 + NADPH + H+
Outputs: H2O + NADP+ + 4-coumarate
Compartment: cytosol
Enzyme or catalyst: Homologues of cytochrome P450 (LOC_OS05G25640.1), trans-cinnamate 4-monooxygenase activity (EC 1.14.14.91)
Where:
  4-coumarate = trans-4-coumaric acid
  Homologues of cytochrome P450 (LOC_OS05G25640.1) = any of PDK_30s1006651g001, PDK_30s825471g001, PDK_30s851801g004, PDK_30s751781g001, PDK_30s1076321g003

Step 3: ferulate+coenzyme A+ATP->feruloyl-CoA+AMP+diphosphate
Inputs: ATP + CoA-SH + ferulate
Outputs: AMP + PPi + feruloyl-CoA
Compartment: cytosol
Enzyme or catalyst: Homologues of 4 coumarate-CoA ligase like 2 (LOC_OS02G46970.1), CoA-ligase activity
Where:
  CoA-SH = coenzyme A(4-)
  ferulate = trans-ferulic acid
  feruloyl-CoA = trans-feruloyl-CoA
  Homologues of 4 coumarate-CoA ligase like 2 (LOC_OS02G46970.1) = any of PDK_30s1030801g001, PDK_30s718551g001

Step 4: caffeate+coenzyme A+ATP->caffeoyl-CoA+AMP+diphosphate
Inputs: ATP + CoA-SH + caffeate
Outputs: AMP + PPi + caffeoyl-CoA
Compartment: cytosol
Enzyme or catalyst: Homologues of 4 coumarate-CoA ligase like 2 (LOC_OS02G46970.1), CoA-ligase activity
Where:
  caffeate = cis-caffeic acid

Participating genes (9): PDK_30s1006651g001, PDK_30s1030801g001, PDK_30s1062051g002, PDK_30s1076321g003, PDK_30s718551g001, PDK_30s751781g001, PDK_30s825471g001, PDK_30s851801g004, PDK_30s970341g003